Organism: Pseudomonas vranovensis. Proteins placed by automatic annotation (unreviewed entries).

Sub-pathway: 5-aminolevulinate from L-glutamyl-tRNA(Glu)
Step 1 of 2: glutamyl-tRNA reductase (EC 1.2.1.70). Genes: hemA (BHU25_01125, A0A423E0R7)
  (S)-4-amino-5-oxopentanoate + tRNA(Glu) + NADP(+) = L-glutamyl-tRNA(Glu) + NADPH + H(+) [RHEA:12344]
Step 2 of 2: glutamate-1-semialdehyde 2,1-aminomutase (EC 5.4.3.8). Genes: hemL (BHU25_05985, A0A423DWP5)
  (S)-4-amino-5-oxopentanoate = 5-aminolevulinate [RHEA:14265]

Sub-pathway: coproporphyrinogen-III from 5-aminolevulinate
Step 1 of 4: porphobilinogen synthase (EC 4.2.1.24). Genes: BHU25_17750 (A0A423D713)
  2 5-aminolevulinate = porphobilinogen + 2 H2O + H(+) [RHEA:24064]
Step 2 of 4: hydroxymethylbilane synthase (EC 2.5.1.61). Genes: hemC (BHU25_17845, A0A423D742)
  4 porphobilinogen + H2O = hydroxymethylbilane + 4 NH4(+) [RHEA:13185]
Step 3 of 4: uroporphyrinogen-III synthase (EC 4.2.1.75). Genes: BHU25_17840 (A0A423D734)
  hydroxymethylbilane = uroporphyrinogen III + H2O [RHEA:18965]
Step 4 of 4: uroporphyrinogen decarboxylase (EC 4.1.1.37). Genes: hemE (BHU25_15845, A0A423DG66), hemE (BHU25_03590, A0A423DXX3)
  uroporphyrinogen III + 4 H(+) = coproporphyrinogen III + 4 CO2 [RHEA:19865]

Sub-pathway: protoporphyrinogen-IX from coproporphyrinogen-III (AdoMet route)
Step 1 of 1: coproporphyrinogen dehydrogenase (EC 1.3.98.3). Genes: BHU25_25150 (A0A423CUL1), BHU25_13175 (A0A423DR16)
  coproporphyrinogen III + 2 S-adenosyl-L-methionine = protoporphyrinogen IX + 2 5'-deoxyadenosine + 2 L-methionine + 2 CO2 [RHEA:15425]

Sub-pathway: protoporphyrinogen-IX from coproporphyrinogen-III (O2 route)
Step 1 of 1: coproporphyrinogen oxidase (EC 1.3.3.3). Genes: hemF (BHU25_18875, A0A423D7P6)
  coproporphyrinogen III + O2 + 2 H(+) = protoporphyrinogen IX + 2 CO2 + 2 H2O [RHEA:18257]

Sub-pathway: protoporphyrin-IX from protoporphyrinogen-IX
Step 1 of 1. Genes: BHU25_08050 (A0A423DVD0)
  protoporphyrinogen IX + 3 A = protoporphyrin IX + 3 AH2 [RHEA:62000]

Pathway: protoporphyrin-IX biosynthesis (porphyrin-containing compound metabolism) in Pseudomonas vranovensis.
